(R)-pantothenate biosynthesis in Corynebacterium auriscanis

Class: Cofactor biosynthesis. Proteins placed by automatic annotation (unreviewed entries).

Sub-pathway: (R)-pantoate from 3-methyl-2-oxobutanoate
Step 1 of 2: 3-methyl-2-oxobutanoate hydroxymethyltransferase (EC 2.1.2.11). Genes: panB (MA47_02790, A0A0A2DIW6)
  (6R)-5,10-methylene-5,6,7,8-tetrahydrofolate + 3-methyl-2-oxobutanoate + H2O = 2-dehydropantoate + (6S)-5,6,7,8-tetrahydrofolate [RHEA:11824]

Sub-pathway: beta-alanine from L-aspartate
Step 1 of 1: aspartate 1-decarboxylase (EC 4.1.1.11). Genes: panD (MA47_06620, A0A0A2DHE7)
  L-aspartate + H(+) = beta-alanine + CO2 [RHEA:19497]

Sub-pathway: (R)-pantothenate from (R)-pantoate and beta-alanine
Step 1 of 1: pantoate--beta-alanine ligase (AMP-forming) (EC 6.3.2.1). Genes: panC (MA47_06650, A0A0A2DL02)
  (R)-pantoate + beta-alanine + ATP = (R)-pantothenate + AMP + diphosphate + H(+) [RHEA:10912]
